MapMan bin: Cell cycle organisation > organelle division > plastid division > peptidoglycan system > UDP-N-acetylmuramic acid pentapeptide formation
Species: Quercus lobata
Database: MapMan bin assignment (PLAZA 5.0)
Identifier: 13.6.1.8.2
Parent bin: Cell cycle organisation > organelle division > plastid division > peptidoglycan system
Child terms with annotated genes: Cell cycle organisation > organelle division > plastid division > peptidoglycan system > UDP-N-acetylmuramic acid pentapeptide formation > enzyme MurC (1); Cell cycle organisation > organelle division > plastid division > peptidoglycan system > UDP-N-acetylmuramic acid pentapeptide formation > enzyme MurD (1); Cell cycle organisation > organelle division > plastid division > peptidoglycan system > UDP-N-acetylmuramic acid pentapeptide formation > enzyme MurE (1); Cell cycle organisation > organelle division > plastid division > peptidoglycan system > UDP-N-acetylmuramic acid pentapeptide formation > enzyme MurF (1); Cell cycle organisation > organelle division > plastid division > peptidoglycan system > UDP-N-acetylmuramic acid pentapeptide formation > D-alanine:D-alanine ligase (DDL) (1)

Cell cycle organisation > organelle division > plastid division > peptidoglycan system > UDP-N-acetylmuramic acid pentapeptide formation > enzyme MurC (1):
QL09p012938

Cell cycle organisation > organelle division > plastid division > peptidoglycan system > UDP-N-acetylmuramic acid pentapeptide formation > enzyme MurD (1):
QL07p022618

Cell cycle organisation > organelle division > plastid division > peptidoglycan system > UDP-N-acetylmuramic acid pentapeptide formation > enzyme MurE (1):
QL12p032791

Cell cycle organisation > organelle division > plastid division > peptidoglycan system > UDP-N-acetylmuramic acid pentapeptide formation > enzyme MurF (1):
- LOC115970524 (UDP-N-acetylmuramoyl-tripeptide--D-alanyl-D-alanine ligase-like)

Cell cycle organisation > organelle division > plastid division > peptidoglycan system > UDP-N-acetylmuramic acid pentapeptide formation > D-alanine:D-alanine ligase (DDL) (1):
LOC115953263
